AGORA2 Streptococcus dysgalactiae subsp equisimilis SK1250: NAD metabolism
Organism: Streptococcus dysgalactiae subsp equisimilis SK1250
14 reactions and 17 genes.

1. NAD Kinase (NADK), EC 2.7.1.23
   ATP + NAD+ => ADP + H+ + NADP+  (cytosol)
   Genes: HMPREF9963_RS05810
   Rhea 18632; KEGG R00104; MetaNetX MNXR101882

2. NAD kinase (dTTP) (NADK2), EC 2.7.1.23
   dTTP + NAD+ => dTDP + H+ + NADP+  (cytosol)
   Genes: HMPREF9963_RS05810
   MetaNetX MNXR94325

3. nicotinamide-nucleotide adenylyltransferase (NMNAT), EC 2.7.7.1, 2.7.7.18
   ATP + H+ + NMN => NAD+ + Diphosphate  (cytosol)
   Genes: HMPREF9963_RS03165
   Rhea 21363; KEGG R00137; MetaNetX MNXR95841

4. NMN phosphatase (NMNPH), EC 3.1.3.2
   ADP + H+ + NMN => ATP + N-Ribosylnicotinamide  (cytosol)
   Genes: HMPREF9963_RS06740
   MetaNetX MNXR4644

5. Purine-Nucleoside Phosphorylase (PNP), EC 2.4.2.-, 2.4.2.1
   phosphate + N-Ribosylnicotinamide <=> H+ + Nicotinamide + alpha-D-Ribose 1-phosphate  (cytosol)
   Genes: (HMPREF9963_RS07025 or HMPREF9963_RS07020) or HMPREF9963_RS07025 or (deoD [WP_003053699.1] or I6H74_RS07505 [WP_003053715.1])
   KEGG R02294; MetaNetX MNXR103048

6. nicotinamidase (NNAM), EC 3.5.1.19
   H2O + Nicotinamide => Nicotinate + Ammonium  (cytosol)
   Genes: HMPREF9963_RS10020
   MetaNetX MNXR83458

7. NAPRTase (NAPRT), EC 2.4.2.11
   H+ + Nicotinate + 5-Phospho-alpha-D-ribose 1-diphosphate => Nicotinate D-ribonucleotide + Diphosphate  (cytosol)
   Genes: HMPREF9963_RS09440 or WP_003062319.1
   MetaNetX MNXR101910

8. Nicotinate-Nucleotide Adenylyltransferase (NNATr), EC 2.7.7.1, 2.7.7.18
   ATP + H+ + Nicotinate D-ribonucleotide => Deamino-NAD+ + Diphosphate  (cytosol)
   Genes: 1005706.3.602_4.peg
   Rhea 22863; KEGG R03005; MetaNetX MNXR101978

9. NAD synthase (nh3) (NADS1), EC 6.3.1.5, 6.3.5.1
   ATP + Deamino-NAD+ + Ammonium => AMP + H+ + NAD+ + Diphosphate  (cytosol)
   Genes: 1005706.3.1921.peg
   Rhea 21191; KEGG R00189; MetaNetX MNXR101897

10. NAD Synthase (Glutamine-Hydrolysing) (NADS2), EC 6.3.5.1
   ATP + Deamino-NAD+ + L-glutamine + H2O => AMP + L-glutamate + H+ + NAD+ + Diphosphate  (cytosol)
   Genes: WP_037589793.1
   Rhea 24387; KEGG R00257; MetaNetX MNXR97678

11. Nicotinate-nucleotide dimethylbenzimidazole phosphoribosyltransferase (NNDMBRT), EC 2.4.2.21
   5,6-Dimethylbenzimidazole + Nicotinate D-ribonucleotide => N1-(5-Phospho-alpha-D-ribosyl)-5,6-dimethylbenzimidazole + H+ + Nicotinate  (cytosol)
   MetaNetX MNXR3837

12. nucleotide phosphatase (NP1_r), EC 2.4.2.1
   H+ + Nicotinate + alpha-D-Ribose 1-phosphate <=> Nicotinate D-ribonucleoside + phosphate  (cytosol)
   Genes: (HMPREF9963_RS07020 or HMPREF9963_RS07025) or (I6H74_RS07505 [WP_003053715.1] or deoD [WP_003053699.1])
   MetaNetX MNXR3856

13. Nicotinate D-Ribonucleotide Phosphohydrolase (NT5C), EC 3.1.3.-, 3.1.3.5
   H2O + Nicotinate D-ribonucleotide => Nicotinate D-ribonucleoside + phosphate  (cytosol)
   Genes: HMPREF9963_RS05455
   Rhea 30938; KEGG R03346; MetaNetX MNXR102027

14. NADH peroxidase (NPR)
   Hydrogen peroxide + H+ + NADH => 2 H2O + NAD+  (cytosol)
   Genes: (HMPREF9963_RS05925 or HMPREF9963_RS09540 or WP_003061549.1) or (HMPREF9963_RS05925 or HMPREF9963_RS09540 or WP_003061549.1)

Genes: HMPREF9963_RS05810, 1005706.3.1921.peg, WP_037589793.1, HMPREF9963_RS09440, WP_003062319.1, HMPREF9963_RS03165, HMPREF9963_RS06740, HMPREF9963_RS10020, 1005706.3.602_4.peg, HMPREF9963_RS07020, HMPREF9963_RS07025, I6H74_RS07505, deoD, HMPREF9963_RS05925, HMPREF9963_RS09540, WP_003061549.1, HMPREF9963_RS05455